Methionine and cysteine metabolism in Prevotella oralis ATCC 33269
Subsystem of AGORA2 Prevotella oralis ATCC 33269, a genome-scale metabolic model of Prevotella oralis ATCC 33269, version 2.01. It holds 15 reactions and 17 genes.
Reactions are grouped by the subsystem they have in other AGORA2 strains.

1. S-adenosylhomocysteine nucleosidase reversible (AHCYSNS_r), EC 3.2.2.9
   S-Adenosyl-L-homocysteine + Water <=> Adenine + S-Ribosyl-L-homocysteine  (cytoplasm)
   Genes: g.3533.peg.969 and g.3533.peg.969
   MetaNetX MNXR579

2. S-ribosylhomocysteine cleavage enzyme (RHCCE), EC 4.4.1.21
   S-Ribosyl-L-homocysteine => 4,5-dihydroxy-2,3-pentanedione + L-homocysteine  (cytoplasm)
   Genes: g.3533.peg.557
   MetaNetX MNXR4623

3. O-Acetyl-L-homoserine acetate-lyase (AHSERL3), EC 2.5.1.49
   O-Acetyl-L-homoserine + Reduced thioredoxin + thiosulfate(2-) <=> Acetate + proton + L-homocysteine + Sulfite + Oxidized thioredoxin  (cytoplasm)
   Genes: 873533.3.peg.719 or 873533.3.peg.837
   MetaNetX MNXR93985

4. cysteine synthase (Thiosulfate) (CYSS3r), EC 2.5.1.47
   O-Acetyl-L-serine + Reduced thioredoxin + thiosulfate(2-) <=> Acetate + L-cysteine + proton + Sulfite + Oxidized thioredoxin  (cytoplasm)
   Genes: 873533.3.peg.720
   MetaNetX MNXR82091

5. Cysteine Desulfhydrase (CYSDS), EC 4.4.1.1
   L-cysteine + Water => Hydrogen sulfide + Ammonium + Pyruvate  (cytoplasm)
   Genes: g.3533.peg.2397
   MetaNetX MNXR82085

6. cysteine synthase (CYSS), EC 2.5.1.47
   O-Acetyl-L-serine + Hydrogen sulfide => Acetate + L-cysteine + proton  (cytoplasm)
   Genes: 873533.3.720_5.peg
   MetaNetX MNXR30965

7. L-methionine-S-oxide reductase, reversible (METSOXR1r), EC 1.8.4.13, 1.8.4.14
   L-Methionine Sulfoxide + Reduced thioredoxin <=> Water + L-methionine + Oxidized thioredoxin  (cytoplasm)
   Genes: g.3533.peg.829 or g.3533.peg.2245
   MetaNetX MNXR83306

8. Methionine Adenosyltransferase (METAT), EC 2.5.1.6
   ATP + Water + L-methionine => S-Adenosyl-L-methionine + hydrogenphosphate + Diphosphate  (cytoplasm)
   Genes: g.3533.peg.243
   Rhea 21083; KEGG R00177; MetaNetX MNXR101407

9. Cystathionine Beta-Synthase (CYSTS), EC 4.2.1.22
   L-homocysteine + L-serine => L-cystathionine + Water  (cytoplasm)
   Genes: 873533.3.720_5.peg
   Rhea 10115; KEGG R01290; MetaNetX MNXR97019

10. Cystathionine G-Lyase (CYSTGL), EC 4.4.1.1
   L-cystathionine + Water => 2-Oxobutanoate + L-cysteine + Ammonium  (cytoplasm)
   Rhea 14008; KEGG R01001; MetaNetX MNXR97012

11. Methionine Synthase (METS), EC 2.1.1.13
   5-Methyltetrahydrofolate + L-homocysteine => proton + L-methionine + 5,6,7,8-Tetrahydrofolate  (cytoplasm)
   Genes: 873533.3.2290.peg or 873533.3.534.peg
   Rhea 11175; KEGG R00946; MetaNetX MNXR101481

12. homoserine O-trans-acetylase (HSERTA), EC 2.3.1.31
   Acetyl-CoA + L-homoserine <=> O-Acetyl-L-homoserine + Coenzyme A  (cytoplasm)
   Genes: 873533.3.39.peg
   MetaNetX MNXR3046

13. RE3009C
   Phosphoadenosine phosphosulfate + Reduced thioredoxin => 2 proton + adenosine 3,5-bismonophosphate(4-) + Sulfite + Oxidized thioredoxin  (cytoplasm)
   Genes: unknown gene and g.3533.peg.110
   MetaNetX MNXR83571

14. Serine acetyltransferase (EC 2.3.1.30) (SERATi)
   Acetyl-CoA + L-serine => O-Acetyl-L-serine + Coenzyme A  (cytoplasm)
   Genes: 873533.3.1655_1.peg or 873533.3.2100_1.peg
   MetaNetX MNXR4808

15. L-Serine Ammonia-Lyase Ec:4.3.1.17 (r0060)
   L-serine => Ammonium + Pyruvate  (cytoplasm)
   Genes: g.3533.peg.1039
   MetaNetX MNXR84190

Genes: g.3533.peg.969, 873533.3.peg.719, 873533.3.peg.837, g.3533.peg.2397, 873533.3.720_5.peg, 873533.3.peg.720, 873533.3.39.peg, g.3533.peg.243, 873533.3.2290.peg, 873533.3.534.peg, g.3533.peg.829, g.3533.peg.2245, g.3533.peg.110, g.3533.peg.557, 873533.3.1655_1.peg, 873533.3.2100_1.peg, g.3533.peg.1039